Clusters of the STRING functional association network
Organism: Priestia flexa
Each line gives the genes, then the name.

AQX53436.1, AQX53808.1, AQX53809.1, AQX53847.1, AQX53897.1, gpsA, fapR, plsX, fabD, fabG-2, AQX54078.1, fabG, AQX54219.1, AQX54260.1, BC359_08155, fabZ, AQX54485.1, AQX54579.1, AQX54580.1, AQX54581.1, plsY, BC359_13105, AQX55224.1, AQX55429.1, AQX55729.1, fabI, fabF, fabH, AQX55983.1, glpK, AQX55985.1, AQX55986.1, fabL, AQX56070.1, AQX56265.1, BC359_19745 -> Glycerophospholipid metabolism, and Fatty acid biosynthesis
AQX53897.1, gpsA, fapR, plsX, fabD, fabG-2, AQX54078.1, fabG, AQX54219.1, BC359_08155, fabZ, AQX54485.1, plsY, BC359_13105, AQX55224.1, AQX55429.1, fabI, fabF, fabH, fabL, AQX56265.1, BC359_19745 -> Fatty acid biosynthesis, and Glycerolipid metabolism
fabD, fabG-2, fabG, fabZ, BC359_13105, AQX55224.1, AQX55429.1, fabI, fabF, fabH, fabL, BC359_19745 -> Fatty acid synthase activity, and Biotin metabolism
fabD, fabG-2, fabZ, fabI, fabF, fabH, fabL -> Fatty acid synthase activity
AQX53897.1, AQX54078.1, AQX54219.1, AQX54485.1, AQX56265.1 -> Phosphatidic acid metabolic process, and Diacylglycerol kinase catalytic domain (presumed)
AQX53436.1, AQX54260.1, AQX55729.1, AQX55983.1, glpK, AQX55985.1, AQX55986.1 -> Glycerol metabolic process, and Lipase activity
uvsE, cls, AQX53149.1, AQX53153.1, AQX53550.1, namA, AQX53838.1, AQX53839.1, AQX54767.1, AQX54768.1, AQX54770.1, AQX54771.1, AQX54772.1, AQX54773.1, AQX54774.1, AQX54775.1, AQX54776.1, AQX54777.1, AQX54778.1 -> Mixed, incl. Bacterial regulatory proteins, tetR family, and KR domain
AQX54767.1, AQX54768.1, AQX54770.1, AQX54771.1, AQX54772.1, AQX54773.1, AQX54774.1, AQX54775.1, AQX54776.1, AQX54777.1, AQX54778.1 -> Mostly uncharacterized, incl. CoA hydrolase activity, and Zinc-binding dehydrogenase
AQX54773.1, AQX54774.1, AQX54775.1, AQX54776.1, AQX54777.1, AQX54778.1 -> Mixed, incl. Serine aminopeptidase, S33, and Rhodanese Homology Domain
AQX54767.1, AQX54768.1, AQX54770.1, AQX54771.1, AQX54772.1 -> Mixed, incl. CoA hydrolase activity, and Zinc-binding dehydrogenase
uvsE, cls, AQX53149.1, AQX53153.1, AQX53550.1 -> Mixed, incl. Response to UV, and 4Fe-4S dicluster domain
rpsF, rplU, rpmA, rpsP, rplS -> Ribosome
AQX54399.1, AQX54400.1, AQX54401.1, AQX54409.1, AQX54410.1, AQX54411.1, BC359_09120, AQX54450.1, BC359_10220, AQX54649.1, AQX54650.1, AQX55199.1 -> Mixed, incl. Iron-containing alcohol dehydrogenase, and Aldo/keto reductase family
AQX54399.1, AQX54400.1, AQX54401.1, BC359_10220, AQX54649.1, AQX54650.1, AQX55199.1 -> Mixed, incl. Iron-containing alcohol dehydrogenase, and Aldo/keto reductase family
prs, glmU, pdxT, pdxS, gndA, zwf, AQX53159.1, fsa, AQX56376.1, rpiB, AQX53171.1, gap, pgk, tpiA, gpmI, eno, pgi, pyk, AQX53526.1, AQX53752.1, AQX53848.1, deoB, AQX54003.1, AQX54166.1, tkt, pfkA, deoA-2, AQX54730.1, zwf-2, fsa-2, gnd, AQX55382.1, AQX55383.1, hxlA, hxlB, AQX55401.1, AQX55555.1, rpiA, AQX55982.1, AQX56240.1, AQX56549.1, gnd-3, zwf-3, hxlA-2 -> Pentose phosphate pathway, and Glycolytic process
prs, glmU, pdxT, pdxS, zwf, AQX53159.1, fsa, gap, pgk, tpiA, gpmI, eno, pgi, pyk, AQX53526.1, AQX53752.1, AQX53848.1, deoB, AQX54166.1, tkt, pfkA, deoA-2, AQX54730.1, zwf-2, fsa-2, AQX55382.1, AQX55383.1, AQX55401.1, AQX55555.1, rpiA, AQX55982.1, AQX56240.1, AQX56549.1, gnd-3, zwf-3 -> Pentose phosphate pathway, and Glycolytic process
zwf, AQX53159.1, fsa, gap, pgk, tpiA, gpmI, eno, pgi, pyk, AQX53526.1, AQX53752.1, AQX54166.1, tkt, pfkA, deoA-2, AQX54730.1, zwf-2, fsa-2, AQX55401.1, AQX55555.1, AQX55982.1, AQX56240.1, AQX56549.1, gnd-3, zwf-3 -> Pentose phosphate pathway, and Glycolysis
AQX53159.1, fsa, gap, pgk, tpiA, gpmI, eno, pgi, pyk, AQX53526.1, AQX53752.1, AQX54166.1, tkt, pfkA, deoA-2, AQX54730.1, fsa-2, AQX55401.1, AQX55555.1, AQX55982.1, AQX56549.1 -> Glycolysis / Gluconeogenesis, and Transaldolase activity
AQX53159.1, fsa, gap, pgk, tpiA, eno, pgi, pyk, AQX53526.1, tkt, pfkA, fsa-2 -> Glycolysis, and Transaldolase activity
gap, pgk, tpiA, eno, pyk -> Glycolysis
fsa, pgi, tkt, pfkA, fsa-2 -> Transaldolase activity, and Phosphofructokinase activity
AQX53752.1, AQX54166.1, deoA-2, AQX55401.1, AQX55555.1, AQX55982.1 -> DeoC/LacD family aldolase, and Phosphoglucomutase/phosphomannomutase, C-terminal domain
zwf, zwf-2, AQX56240.1, gnd-3, zwf-3 -> Glucose metabolism, and 6-phosphogluconate dehydrogenase, C-terminal domain
prs, glmU, pdxT, pdxS, AQX53848.1, deoB, rpiA -> Mixed, incl. Amine-lyase activity, and 5-phosphoribose 1-diphosphate metabolic process
gndA, AQX54003.1, hxlA, hxlB, hxlA-2 -> Formaldehyde assimilation, and Pentose shunt
AQX53103.1, AQX56373.1, AQX53117.1, AQX53118.1, glnA, cutC, BC359_07975, AQX54251.1, AQX54252.1, AQX54253.1, murQ, AQX54286.1, AQX54287.1, AQX54288.1, AQX54289.1, AQX54290.1, AQX54392.1, AQX54710.1, AQX54786.1, AQX54795.1, AQX55078.1, pfkB, AQX55080.1, AQX55185.1, AQX55266.1, ptsP, AQX55400.1, AQX55402.1, AQX55499.1, nagA, nagB, AQX55556.1, nagZ, treR, treC, fbp, AQX56141.1, mtlD, AQX56340.1, AQX56341.1, glmS, glmM -> Mixed, incl. Phosphotransferase system (PTS), and Starch and sucrose metabolism
AQX53103.1, AQX56373.1, AQX53117.1, AQX53118.1, glnA, cutC, BC359_07975, AQX54251.1, AQX54252.1, AQX54253.1, AQX54392.1, AQX54710.1, AQX54786.1, AQX55078.1, pfkB, AQX55080.1, AQX55185.1, AQX55266.1, ptsP, AQX55400.1, AQX55402.1, AQX55499.1, nagA, nagB, AQX55556.1, treR, treC, fbp, AQX56141.1, mtlD, AQX56340.1, AQX56341.1, glmS, glmM -> Mixed, incl. Phosphotransferase system (PTS), and Starch and sucrose metabolism
AQX53103.1, AQX56373.1, AQX53117.1, AQX53118.1, BC359_07975, AQX54251.1, AQX54252.1, AQX54253.1, AQX54392.1, AQX54710.1, AQX54786.1, AQX55078.1, pfkB, AQX55080.1, AQX55266.1, ptsP, AQX55400.1, AQX55402.1, AQX55499.1, AQX55556.1, fbp, AQX56141.1, mtlD, AQX56340.1, AQX56341.1 -> Mixed, incl. Phosphotransferase system (PTS), and PRD domain
AQX53117.1, AQX53118.1, BC359_07975, AQX54251.1, AQX54710.1, AQX55078.1, pfkB, AQX55080.1, ptsP, AQX55400.1, AQX55402.1, AQX55499.1, AQX55556.1, fbp, AQX56141.1, mtlD, AQX56340.1, AQX56341.1 -> Phosphotransferase system (PTS), and PRD domain
AQX55078.1, pfkB, AQX55080.1, AQX55556.1, fbp -> Fructose and mannose metabolism
AQX54710.1, ptsP, AQX55400.1, AQX55499.1, AQX56141.1 -> Phosphotransferase system (PTS)
AQX54252.1, AQX54253.1, AQX54392.1, AQX54786.1, AQX55266.1 -> Mixed, incl. Sucrose metabolic process, and Glycosyl hydrolase family 1
glnA, nagA, nagB, glmS, glmM -> N-acetylglucosamine metabolic process, and Glutamine amidotransferase domain
murQ, AQX54286.1, AQX54287.1, AQX54288.1, AQX54289.1, AQX54290.1, nagZ -> Mixed, incl. Glycosyl hydrolase family 3 N terminal domain, and SIS domain
BC359_16565, gntK, gnd-2, AQX55764.1, AQX55765.1 -> Mixed, incl. FGGY family of carbohydrate kinases, C-terminal domain, and Citrate transporter
pulA, AQX53105.1, galU, glgB, glgC, AQX53399.1, glgA, AQX53401.1, pulA-2, AQX54341.1, AQX54950.1, galE, AQX55045.1, AQX55097.1, AQX55187.1, AQX55407.1, AQX55437.1, AQX55559.1, galU-2, galE-2, AQX56525.1, AQX55819.1, galT, galE-3, galK, AQX55848.1, AQX55849.1, amyS, AQX56179.1, AQX56208.1 -> Galactose metabolism, and Starch and sucrose metabolism
galU, AQX54950.1, galE, AQX55045.1, AQX55097.1, AQX55437.1, AQX55559.1, galU-2, galE-2, AQX56525.1, AQX55819.1, galT, galE-3, galK, AQX56179.1 -> Galactose metabolism
AQX55045.1, AQX55819.1, galT, galE-3, galK, AQX56179.1 -> Galactose metabolic process, and Galactosidase activity
galU, AQX54950.1, AQX55097.1, AQX55559.1, galU-2 -> Pentose and glucuronate interconversions
rpmH, rpsT, rpsU, rpmF, rpmB -> Ribosome
